L-cysteine biosynthesis in Mesobacillus selenatarsenatis SF-1

Class: Amino-acid biosynthesis. Proteins placed by automatic annotation (unreviewed entries).

Sub-pathway: L-cysteine from L-serine
Step 1 of 2: serine O-acetyltransferase (EC 2.3.1.30). Genes: SAMD00020551_2990 (A0A0A8X9L8)
  L-serine + acetyl-CoA = O-acetyl-L-serine + CoA [RHEA:24560]
Step 2 of 2: cysteine synthase (EC 2.5.1.47). Genes: SAMD00020551_0917 (A0A0A8X174), SAMD00020551_0042 (A0A0A8X1E8)
  O-acetyl-L-serine + hydrogen sulfide = L-cysteine + acetate [RHEA:14829]
